MapMan bin: Cell cycle organisation > germline development > embryogenesis > regulatory factor (GCD1)
Species: Schrenkiella parvula
Database: MapMan bin assignment (PLAZA 5.0)
Identifier: 13.7.4.3
Parent bin: Cell cycle organisation > germline development > embryogenesis

Genes assigned to this bin (1):
- Sp2g25470
